Organism: Maudiozyma barnettii. Proteins placed by automatic annotation (unreviewed entries).

Other members. Genes: KABA2_04S05368 (A0A8H2VFS5)

Pathway: siroheme biosynthesis (porphyrin-containing compound metabolism) in Maudiozyma barnettii.
